A KEGG organism pathway
Organism: Fusarium keratoplasticum (Eukaryotes > Fungi > Ascomycetes > Sordariomycetes)
Derived from the reference map by orthology, which does not show that the pathway is active here.

## Reaction sequence 1 (genes listed for only part of it)
Step 1: L-Tryptophan => 4-(3-Methylbut-2-enyl)-L-tryptophan. Reaction R01657. No gene is listed for this step.
Step 2: 4-(3-Methylbut-2-enyl)-L-tryptophan => 4-Dimethylallyl-L-abrine. 4-(3-Methylbut-2-enyl)-L-tryptophan + S-Adenosyl-L-methionine <=> 4-Dimethylallyl-L-abrine + S-Adenosyl-L-homocysteine (R10166, EC 2.1.1.261). Catalysed by 4-dimethylallyltryptophan N-methyltransferase: NCS57_00387600.
Step 3: 4-Dimethylallyl-L-abrine => Chanoclavine-I. Reaction R12104. No gene is listed for this step.
Step 4: Chanoclavine-I => Chanoclavine-I aldehyde. Chanoclavine-I + NAD+ <=> Chanoclavine-I aldehyde + NADH + H+ (R10128, EC 1.1.1.332). Catalysed by chanoclavine-I dehydrogenase: NCS57_00758700.

## Further reactions
  L-Tryptophan => Tryptamine. L-Tryptophan <=> Tryptamine + CO2 (R00685, EC 4.1.1.105, 4.1.1.28). Catalysed by aromatic-L-amino-acid/L-tryptophan decarboxylase: NCS57_01233500.

This pathway is Indole alkaloid biosynthesis - Fusarium keratoplasticum.
KEGG pathway fkr00901
Class: Metabolism > Biosynthesis of other secondary metabolites
